# Foxo1
Organism: Mus musculus (translated from human by orthology)
Identifier: Q9R1E0
Protein name: Forkhead box protein O1

Regulation collected from pathway and interaction resources:
1. Akt1 (RAC-alpha serine/threonine-protein kinase) inhibits (majority of sources) or activates Foxo1 [ACSN, BEL-Large-Corpus, BioGRID, CA1, CancerCellMap, Cui2007, DIP, HINT, HPRD, HPRD-phos, InnateDB, Lit-BM-17, NCI-PID, NetworKIN, PhosphoPoint, PhosphoSite, REACH, RLIMS-P, Reactome, SIGNOR, SPIKE, Wang, dbPTM, iPTMnet, phosphoELM; PMID 10102273, 10217147, 11463845, 11756412, 16680151, 17646672, 17680028, 18593906, 19216069, 20214616, 20398329, 20452955, 9829964, 10358014, 16076959, 10358075, 11030146, 18786403, 11237865, 11410590, 12560069, 17570479, 25241761, 10358076, 11311120, 11980723, 12228231, 14664696, 16670091, 18951090, 20041807, 28279977, 31308176, 34646017, 10377430, 11544290, 11864996, 12456685, 12964950, 15132996, 16950602, 20705244, 21335550, 26363783, 18423396, 21440011, 21798082, 11251083, 16341064, 17254970, 17962350, 18985696, 2984676, 2987962, 13679577, 18988627, 23180781, 23331499]
2. Cdk2 (Cyclin-dependent kinase 2) inhibits (majority of sources) or activates Foxo1 [ACSN, NCI-PID, PhosphoSite, REACH, RLIMS-P, SIGNOR, SPIKE, Sparser, Wang, iPTMnet; PMID 15279786, 15677884, 17038621, 17303408, 17660363, 18590585, 7575488, 19124971, 19473886, 19652536, 20148668, 21106439, 23029264, 24948874, 27035875, 28774834, 29433737, 32075913, 33419963, 33506782, 33976536, 17522590]
3. Akt3 (RAC-gamma serine/threonine-protein kinase) inhibits Foxo1 [ACSN, Cui2007, KEGG, Reactome, Wang; PMID 10102273, 10217147, 11463845, 11756412, 16680151, 17646672, 17680028, 18593906, 19216069, 20214616, 20398329, 20452955, 9829964]
4. Dyrk1a (Dual specificity tyrosine-phosphorylation-regulated kinase 1A) inhibits (majority of sources) or activates Foxo1 [ACSN, HPRD, HPRD-phos, PhosphoPoint, PhosphoSite, REACH, RLIMS-P, SIGNOR, SPIKE, Sparser, Wang, dbPTM, iPTMnet, phosphoELM; PMID 11980723, 16511445, 19685005, 11311120, 26153519, 12964950, 22159921, 24676346, 28232890, 28521392, 28688178, 19188143, 12507516]
5. Cdk1 (Cyclin-dependent kinase 1) inhibits (majority of sources) or activates Foxo1 [IntAct, PhosphoSite, REACH, RLIMS-P, SIGNOR, Sparser, Wang, dbPTM, iPTMnet; PMID 18408765, 18356527, 19124971, 19473886, 22280365, 23029264, 24948874, 25590687, 27035875, 33801718, 33976536]
6. Skp2 (S-phase kinase-associated protein 2) activates (majority of sources) or inhibits Foxo1 [ACSN, SPIKE, Sparser; PMID 11516665, 12820959, 15071497, 15147722, 15340381, 15668399, 15688063, 34068643, 17522590, 17646672]
7. Sgk1 (Serine/threonine-protein kinase Sgk1) inhibits (majority of sources) or activates Foxo1 [HPRD, PhosphoPoint, PhosphoSite, REACH, SIGNOR, SPIKE, SignaLink3, Sparser, dbPTM, phosphoELM; PMID 10358014, 11410590, 12560069, 19965929, 21531565, 17684529, 17640988, 23331499, 11980723]
8. Sirt1 (NAD-dependent protein deacetylase sirtuin-1) activates (majority of sources) or inhibits Foxo1 [BioGRID, DIP, HINT, HPRD, IntAct, KEGG, SIGNOR, SPIKE, Wang; PMID 22013015, 18235501, 15220471, 15692560, 22395773, 24003218, 14976264, 14980222, 15788402]
9. Stk4 (Serine/threonine-protein kinase 4) activates Foxo1 [DIP, PhosphoSite, REACH, SIGNOR, Sparser, dbPTM, iPTMnet; PMID 18786403, 18394876, 19221179, 19956688, 21320536, 22898666, 29896440, 33976536, 21245099]
10. Csnk1a1 inhibits (majority of sources) or activates Foxo1 [ACSN, ELM, HPRD, NCI-PID, PhosphoNetworks, PhosphoPoint, PhosphoSite, SIGNOR, SPIKE, Wang, iPTMnet, phosphoELM; PMID 11980723, 15121840, 16511445, 21233202, 7641885, 14710188, 11311120, 19188143]
11. Csnk1d (Casein kinase I isoform delta) activates Foxo1 [ACSN, ELM, NCI-PID, Wang; PMID 11980723, 15121840, 16511445, 21233202, 7641885, 14710188]
12. Csnk1g1 (Casein kinase I isoform gamma-1) inhibits (majority of sources) or activates Foxo1 [ACSN, HPRD, HPRD-phos, NCI-PID, PhosphoPoint, PhosphoSite, SIGNOR, Wang, iPTMnet, phosphoELM; PMID 11980723, 15121840, 16511445, 21233202, 7641885, 11311120]
13. Csnk1e activates Foxo1 [ACSN, NCI-PID, Wang; PMID 11980723, 15121840, 16511445, 21233202, 7641885]
14. Csnk1g2 (Casein kinase I isoform gamma-2) activates Foxo1 [ACSN, NCI-PID, Wang; PMID 11980723, 15121840, 16511445, 21233202, 7641885]
15. Csnk1g3 activates Foxo1 [ACSN, NCI-PID, Wang; PMID 11980723, 15121840, 16511445, 21233202, 7641885]
16. Esr1 (Estrogen receptor) inhibits Foxo1 [BioGRID, HINT, HPRD, Lit-BM-17, SPIKE; PMID 22266855, 11353774, 11435445, 18391971, 17145710]
17. Ar (Androgen receptor) inhibits (majority of sources) or activates Foxo1 [Cui2007, HINT, HPRD, Lit-BM-17, NetPath, SPIKE, Wang; PMID 12482965, 17202144, 18391971, 16713569]
18. Sgk3 (Serine/threonine-protein kinase Sgk3) acts on Foxo1 [HPRD, PhosphoPoint, PhosphoSite, REACH, phosphoELM; PMID 10358014, 11410590, 12560069, 27481935]
19. Ywhah (14-3-3 protein eta) inhibits Foxo1 [CA1, Cui2007, HINT, Wang; PMID 14690436, 33961781, 35271311, 36931259]
20. Cdk4 (Cyclin-dependent kinase 4) activates Foxo1 [PhosphoSite, REACH, RLIMS-P, SIGNOR, Sparser, iPTMnet; PMID 23469153, 28867784, 33976536]
21. Ctnnb1 (Catenin beta-1) activates Foxo1 [HPRD, SPIKE, SignaLink3, Wang; PMID 15905404, 17254970, 23331499]
22. Ep300 (Histone acetyltransferase p300) inhibits Foxo1 [HINT, Wang; PMID 11896584, 15890677, 18786403]
23. Pak1 inhibits Foxo1 [HPRD, HPRD-phos, PhosphoPoint, PhosphoSite, SIGNOR, iPTMnet, phosphoELM; PMID 10358014, 12560069, 11410590]
24. Pim1 (Serine/threonine-protein kinase pim-1) acts on Foxo1 [ACSN, REACH, iPTMnet; PMID 10102273, 18593906, 26279144]
25. Sgk2 (Serine/threonine-protein kinase Sgk2) acts on Foxo1 [HPRD, PhosphoPoint, PhosphoSite, phosphoELM; PMID 10358014, 11410590, 12560069]
26. Cebpb (CCAAT/enhancer-binding protein beta) activates Foxo1 [HPRD, SPIKE, Wang; PMID 11893744, 18391971]
27. Crebbp inhibits Foxo1 [HINT, HPRD, SPIKE, Wang; PMID 10973497, 15220471]
28. Dusp6 (Dual specificity protein phosphatase 6) activates Foxo1 [SIGNOR; PMID 22521266, 22848439]
29. Foxg1 (Forkhead box protein G1) inhibits Foxo1 [HPRD, SPIKE, Wang; PMID 15084259, 18391971]
30. Gsk3b (Glycogen synthase kinase-3 beta) acts on Foxo1 [HPRD, HPRD-phos, PhosphoPoint, PhosphoSite, REACH, iPTMnet, phosphoELM; PMID 11980723, 27534430]
31. Hnf4a (Hepatocyte nuclear factor 4-alpha) activates Foxo1 [BioGRID, HPRD, SPIKE, Wang; PMID 12519792, 19740748]
32. Hoxa10 (Homeobox protein Hox-A10) activates Foxo1 [HPRD, SPIKE; PMID 12493691, 18391971]
33. Nlk (Serine/threonine-protein kinase NLK) inhibits Foxo1 [HPRD, PhosphoSite, SIGNOR, Sparser, iPTMnet, phosphoELM; PMID 33976536, 20061393]
34. Ppara (Peroxisome proliferator-activated receptor alpha) inhibits Foxo1 [SPIKE; PMID 16985262, 18391971]
35. Sirt2 (NAD-dependent protein deacetylase sirtuin-2) inhibits (majority of sources) or activates Foxo1 [SPIKE; PMID 17684529, 20543840]
36. Smad3 (SMAD family member 3) activates Foxo1 [Cui2007, HPRD, NetPath, SPIKE, Wang; PMID 15084259, 18391971]
37. Ywhaq (14-3-3 protein theta) inhibits Foxo1 [Cui2007, HINT, Wang; PMID 33961781, 36931259]
38. Atm (Serine-protein kinase ATM) acts on Foxo1 [SPIKE; PMID 17525332]
39. Cdc25a (M-phase inducer phosphatase 1) activates Foxo1 [SIGNOR; PMID 21670150]
40. Cdk5 (Cyclin-dependent kinase 5) acts on Foxo1 [PhosphoSite, Sparser, iPTMnet; PMID 25673854]
41. Cdkn1b (Cyclin-dependent kinase inhibitor 1B) inhibits Foxo1 [NCI-PID, Wang; PMID 17038621]
42. Gsk3a (Glycogen synthase kinase-3 alpha) acts on Foxo1 [PhosphoPoint, PhosphoSite; PMID 11980723]
43. Itch (E3 ubiquitin-protein ligase Itchy) inhibits Foxo1 [SIGNOR; PMID 29685903]
44. Mast4 (Microtubule-associated serine/threonine-protein kinase 4) inhibits Foxo1 [SIGNOR; PMID 29066835]
45. Melk (Maternal embryonic leucine zipper kinase) inhibits Foxo1 [SIGNOR; PMID 28938528]
46. Nr1i2 (Nuclear receptor subfamily 1 group I member 2) activates Foxo1 [SPIKE; PMID 17684529]
47. Nr1i3 (Nuclear receptor subfamily 1 group I member 3) inhibits Foxo1 [SPIKE; PMID 18391971]
48. Pgr (Progesterone receptor) activates Foxo1 [SPIKE; PMID 18391971]
49. Pkn1 (Serine/threonine-protein kinase N1) inhibits Foxo1 [SIGNOR, iPTMnet; PMID 12560069]
50. Plk1 (Serine/threonine-protein kinase PLK1) inhibits Foxo1 [SIGNOR; PMID 32704044]
51. Prkaa1 (5'-AMP-activated protein kinase catalytic subunit alpha-1) activates Foxo1 [PhosphoSite, SIGNOR, iPTMnet; PMID 17900900]
52. Prkg2 activates Foxo1 [REACH, RLIMS-P, SIGNOR, iPTMnet; PMID 22393355]
53. Src (Proto-oncogene tyrosine-protein kinase Src) acts on Foxo1 [HPRD, PhosphoPoint, SPIKE; PMID 10973497]
54. Tsc22d3 (TSC22 domain family protein 3) inhibits Foxo1 [SIGNOR; PMID 20018851]
55. Usp7 activates (majority of sources) or inhibits Foxo1 [SPIKE, Wang; PMID 17522590]
56. Signalling regulators without a cited paper, each activates Foxo1: Foxo3, Mdm2 [Wang]; Prkag2, Prmt1, Slc46a1 [KEGG]
57. Signalling regulators without a cited paper, each inhibits Foxo1: Il6, Il6st, Jak1, Lmo4, Parp1 [Wang]; Prkaca [KEGG, PhosphoSite]
58. Signalling regulators without a cited paper, each acts on Foxo1: Mapk1, Mapk14 [iPTMnet]; Pdk1 [HPRD, PhosphoSite, phosphoELM]
59. Foxo3 (Forkhead box protein O3) induces transcription of Foxo1 [ARACNe-GTEx, ExTRI, GEREDB, JASPAR, NTNU.Curated, TFactS, DoRothEA confidence A; PMID 16100571, 18202312, 19244250, 19690465, 23509296]
60. Foxo1 (Forkhead box protein O1) induces transcription of Foxo1 [ExTRI, IntAct, NTNU.Curated, TFactS, DoRothEA confidence D; PMID 19244250, 19690465, 23467085]
61. Foxc1 (Forkhead box protein C1) induces transcription of Foxo1 [ExTRI, GOA, NTNU.Curated, TRRUST, DoRothEA confidence D; PMID 17993506, 21837767]
62. Ar (Androgen receptor) regulates transcription of Foxo1 [HTRIdb; PMID 20610535]
63. E2f1 (Transcription factor E2F1) induces transcription of Foxo1 [ExTRI, GEREDB, NTNU.Curated, TFactS, DoRothEA confidence D; PMID 17482685]
64. Ebf1 (Transcription factor COE1) represses transcription of Foxo1 [ExTRI, NTNU.Curated, ReMap, DoRothEA confidence D; PMID 24068669]
65. Esr1 (Estrogen receptor) induces transcription of Foxo1 [ExTRI, NTNU.Curated, PAZAR, RegNetwork, TRED, DoRothEA confidence A; PMID 17482685]
66. Foxa2 (Hepatocyte nuclear factor 3-beta) induces transcription of Foxo1 [ExTRI, NTNU.Curated; PMID 21385937]
67. Foxp3 (Forkhead box protein P3) regulates transcription of Foxo1 [HTRIdb; PMID 20554955]
68. Klf5 (Krueppel-like factor 5) induces transcription of Foxo1 [TRRUST, DoRothEA confidence D; PMID 21487104]
69. Nr1h3 (Oxysterols receptor LXR-alpha) induces transcription of Foxo1 [ExTRI, NTNU.Curated; PMID 23867395]
70. Nr1i3 (Nuclear receptor subfamily 1 group I member 3) represses transcription of Foxo1 [ExTRI, NTNU.Curated; PMID 24769335]
71. Parp1 represses transcription of Foxo1 [TRRUST; PMID 19281796]
72. Ppard (Peroxisome proliferator-activated receptor delta) induces transcription of Foxo1 [ExTRI, GEREDB, NTNU.Curated; PMID 18308721]
73. Tcf3 induces transcription of Foxo1 [Pavlidis2021; PMID 21972416]
74. Tsc22d3 (TSC22 domain family protein 3) represses transcription of Foxo1 [TRRUST; PMID 20018851]
75. Phosphorylation at Ser22 by Prkaa1 [PhosphoSite]
76. Phosphorylation at Thr24 by Akt1 [BEL-Large-Corpus, HPRD, KEA, NCI-PID, PhosphoSite, REACH, Reactome, SIGNOR, dbPTM, phosphoELM; PMID 10358014, 11410590, 17570479, 10102273, 10358075, 10377430, 11544290, 11864996, 11980723, 12456685, 12964950, 15132996, 20705244]; Sgk1 [HPRD, KEA, PhosphoSite, SIGNOR, phosphoELM; PMID 10358014, 11410590, 19965929]; Sgk2 [HPRD, KEA, PhosphoSite, phosphoELM; PMID 10358014, 11410590]; Sgk3 [HPRD, KEA, PhosphoSite, phosphoELM; PMID 10358014, 11410590]; Akt2 [SIGNOR; PMID 10377430]; Pdk1 [HPRD, PhosphoSite, phosphoELM]
77. Phosphorylation at Ser150 by Prkaca [PhosphoSite]
78. Phosphorylation at Ser152 by Prkg2 [RLIMS-P, SIGNOR; PMID 22393355]
79. Phosphorylation at Ser209 by Stk4 [PhosphoSite, REACH, SIGNOR, Sparser, dbPTM; PMID 18394876, 19221179, 19956688, 21320536, 22898666, 29896440, 33976536, 21245099]
80. Phosphorylation at Ser218 by Stk4 [PhosphoSite]
81. Phosphorylation at Ser232 by Stk4 [PhosphoSite]
82. Phosphorylation at Ser246 by Cdk2 [NCI-PID, PhosphoSite, REACH, RLIMS-P, SIGNOR, Sparser; PMID 17038621, 19124971, 19473886, 19652536, 20148668, 21106439, 23029264, 24948874, 27035875, 28774834, 29433737, 32075913, 33419963, 33506782, 33976536]; Cdk1 [PhosphoSite, REACH, RLIMS-P, SIGNOR, Sparser, dbPTM; PMID 18356527, 18408765, 19124971, 19473886, 22280365, 23029264, 24948874, 25590687, 27035875, 33801718, 33976536]; Cdk5 [PhosphoSite, Sparser; PMID 25673854]; Mapk1 [PhosphoSite]; Cdk4 [PhosphoSite]
83. Dephosphorylation at Ser253 by Dusp6 [SIGNOR; PMID 22848439]
84. Phosphorylation at Ser253 by Akt1 [HPRD, KEA, NCI-PID, PhosphoSite, REACH, Reactome, SIGNOR, dbPTM, phosphoELM; PMID 10358014, 11410590, 12560069, 17570479, 10102273, 10358075, 10377430, 11544290, 11980723, 12456685, 15132996, 16950602, 21335550, 26363783]; Sgk1 [HPRD, KEA, PhosphoSite, REACH, Sparser, phosphoELM; PMID 10358014, 11410590, 12560069, 21531565]; Sgk3 [HPRD, KEA, PhosphoSite, REACH, phosphoELM; PMID 10358014, 11410590, 12560069, 27481935]; Pak1 [HPRD, KEA, PhosphoSite, phosphoELM; PMID 10358014, 12560069, 11410590]; Sgk2 [HPRD, KEA, PhosphoSite, phosphoELM; PMID 10358014, 11410590, 12560069]; Pkn1 [SIGNOR; PMID 12560069]; Akt2 [SIGNOR; PMID 10377430]; Pdk1 [HPRD, PhosphoSite, phosphoELM]
85. Dephosphorylation at Ser258 by Dusp6 [SIGNOR; PMID 22848439]
86. Phosphorylation at Ser273 by Prkaca [PhosphoSite]
87. Phosphorylation at Ser284 by Mapk1 [PhosphoSite]; Mapk14 [PhosphoSite]
88. Phosphorylation at Ser295 by Cdk2 [PhosphoSite, Sparser; PMID 20148668]; Mapk1 [PhosphoSite]; Mapk14 [PhosphoSite]
89. Phosphorylation at Ser316 by Akt1 [HPRD, KEA, NCI-PID, PhosphoSite, REACH, RLIMS-P, Reactome, SIGNOR, dbPTM, phosphoELM; PMID 10358014, 11410590, 17570479, 10102273, 10358075, 11237865, 11544290, 11980723, 12456685]; Sgk1 [HPRD, KEA, PhosphoSite, phosphoELM; PMID 10358014, 11410590]; Sgk2 [HPRD, KEA, PhosphoSite, phosphoELM; PMID 10358014, 11410590]; Sgk3 [HPRD, KEA, PhosphoSite, phosphoELM; PMID 10358014, 11410590]; Prkg2 [SIGNOR; PMID 22393355]; Prkg2 [REACH, RLIMS-P, SIGNOR; PMID 22393355]; Pdk1 [HPRD, PhosphoSite, phosphoELM]
90. Phosphorylation at Ser319 by Csnk1a1 [HPRD, KEA, NCI-PID, PhosphoSite, phosphoELM; PMID 11311120, 11980723]; Dyrk1a [KEA; PMID 11311120, 11980723]; Csnk1g1 [HPRD, KEA, NCI-PID, PhosphoSite, SIGNOR, phosphoELM; PMID 11980723, 11311120]; Sgk1 [dbPTM; PMID 11980723]; Csnk1d [NCI-PID, PhosphoSite; PMID 11980723]; Pdk1 [HPRD, PhosphoSite, phosphoELM]
91. Phosphorylation at Ser322 by Csnk1g1 [SIGNOR; PMID 11980723]
92. Phosphorylation at Ser326 by Dyrk1a [HPRD, KEA, PhosphoSite, REACH, RLIMS-P, SIGNOR, Sparser, dbPTM, phosphoELM; PMID 11311120, 12964950, 22159921, 24676346, 28232890, 28521392, 28688178, 11980723]; Nlk [HPRD, PhosphoSite, SIGNOR, Sparser, phosphoELM; PMID 33976536, 20061393]; Csnk1a1 [HPRD, KEA, NCI-PID, PhosphoSite, phosphoELM; PMID 11980723]; Csnk1g1 [NCI-PID, SIGNOR; PMID 11980723]; Gsk3b [HPRD, KEA, PhosphoSite, phosphoELM; PMID 11980723]; Gsk3a [KEA; PMID 11980723]; Mapk1 [PhosphoSite]; Mapk3 [PhosphoSite]; Mapk14 [PhosphoSite]; Pdk1 [HPRD, PhosphoSite, phosphoELM]
93. Phosphorylation at Ser413 by Mapk1 [PhosphoSite]; Mapk14 [PhosphoSite]
94. Phosphorylation at Ser415 by Mapk1 [PhosphoSite]
95. Phosphorylation at Ser429 by Mapk1 [PhosphoSite]; Mapk14 [PhosphoSite]
96. Phosphorylation at Ser467 by Mapk1 [PhosphoSite]; Mapk14 [PhosphoSite]
97. Phosphorylation at Ser475 by Mapk1 [PhosphoSite]; Mapk14 [PhosphoSite]
98. Phosphorylation at Thr557 by Mapk1 [PhosphoSite]; Mapk14 [PhosphoSite]
99. Binding partners, no direction known: Asip [KEGG]; Aspa [KEGG]; Atg5 [KEGG]; Fbp1 [KEGG]; Fhl2 [HPRD, IntAct, Wang; PMID 15692560]; Foxo1 [HINT, NetPath; PMID 18786403, 33577686, 15084259]; Hoxa5 [HPRD, SPIKE; PMID 12163409]; Ropn1l [KEGG]; Sfn [HINT, Wang; PMID 31308176, 37252362]; Slc25a22 [KEGG]; Smad2 [KEGG, Wang]; Smad4 [CancerCellMap, Cui2007, HPRD, NetPath, SPIKE, Wang; PMID 15084259]; Tsc2 [InnateDB, SPIKE; PMID 17077083]; Ywhab [HINT, Wang; PMID 33961781, 35271311, 36931259]; Ywhae [HINT, IntAct, Wang; PMID 35271311, 36931259]; Ywhag [HINT, HPRD, InnateDB, SPIKE, Wang; PMID 11237865, 33961781, 35271311, 36931259, 11864996]; Ywhaz [HINT, HPRD, InnateDB, IntAct, SPIKE, Wang; PMID 11237865, 33961781, 35271311, 36931259]